GDP-alpha-D-mannose biosynthesis in Luminiphilus syltensis NOR5-1B

Class: Nucleotide-sugar biosynthesis. Proteins placed by automatic annotation (unreviewed entries).

Sub-pathway: GDP-alpha-D-mannose from alpha-D-mannose 1-phosphate (GTP route)
Step 1 of 1: mannose-1-phosphate guanylyltransferase (EC 2.7.7.13). Genes: NOR51B_2613 (B8KWJ8)
  alpha-D-mannose 1-phosphate + GTP + H(+) = GDP-alpha-D-mannose + diphosphate [RHEA:15229]
